A KEGG organism pathway
Organism: Strigops habroptila (Kakapo) (Eukaryotes > Animals > Birds > Psittaciformes)
Genes are placed on KEGG's reference pathway by orthology. The organism may not use every step.

Reaction sequence 1:
(1) 1-Phosphatidyl-D-myo-inositol => 1-Phosphatidyl-1D-myo-inositol 4-phosphate. ATP + 1-Phosphatidyl-D-myo-inositol <=> ADP + 1-Phosphatidyl-1D-myo-inositol 4-phosphate (R03361, EC 2.7.1.67). Catalysed by phosphatidylinositol 4-kinase A: PI4KA (115614224); phosphatidylinositol 4-kinase type 2: PI4K2A (115608253), PI4K2B (115610480); phosphatidylinositol 4-kinase B: PI4KB (115602627).
(2) 1-Phosphatidyl-1D-myo-inositol 4-phosphate => 1-Phosphatidyl-D-myo-inositol 4,5-bisphosphate. ATP + 1-Phosphatidyl-1D-myo-inositol 4-phosphate <=> ADP + 1-Phosphatidyl-D-myo-inositol 4,5-bisphosphate (R03469, EC 2.7.1.68). Catalysed by 1-phosphatidylinositol-4-phosphate 5-kinase: 115602527, PIP5K1C (115618330), PIP5K1B (115619633).
(3) 1-Phosphatidyl-D-myo-inositol 4,5-bisphosphate => D-myo-Inositol 1,4,5-trisphosphate. 1-Phosphatidyl-D-myo-inositol 4,5-bisphosphate + H2O <=> D-myo-Inositol 1,4,5-trisphosphate + 1,2-Diacyl-sn-glycerol (R03435, EC 3.1.4.11). Catalysed by phosphatidylinositol phospholipase C, gamma-1: 115613957, PLCG1 (115615084); phosphatidylinositol phospholipase C, delta: PLCD4 (115607818), PLCD1 (115608683), PLCD3 (115617757); phosphatidylinositol phospholipase C, beta: PLCB2 (115606933), PLCB4 (115609999), PLCB1 (115610001); phosphatidylinositol phospholipase C, gamma-2: PLCG2 (115619893); phosphatidylinositol phospholipase C, epsilon: PLCE1 (115608812); phosphatidylinositol phospholipase C, zeta: PLCZ1 (115605170); phosphatidylinositol phospholipase C, eta: PLCH1 (115611742), PLCH2 (115617540).
(4) D-myo-Inositol 1,4,5-trisphosphate => 1D-myo-Inositol 1,3,4,5-tetrakisphosphate. ATP + D-myo-Inositol 1,4,5-trisphosphate <=> ADP + 1D-myo-Inositol 1,3,4,5-tetrakisphosphate (R03433, EC 2.7.1.127). Catalysed by 1D-myo-inositol-triphosphate 3-kinase: ITPKA (115606222), ITPKB (115613784).

Reaction sequence 2:
(1) 1D-myo-Inositol 1,3,4,5-tetrakisphosphate => 1D-myo-Inositol 1,3,4-trisphosphate. 1D-myo-Inositol 1,3,4,5-tetrakisphosphate + H2O <=> 1D-myo-Inositol 1,3,4-trisphosphate + Orthophosphate (R03430, EC 3.1.3.56). Catalysed by inositol polyphosphate 5-phosphatase INPP5A: INPP5A (115608073); inositol polyphosphate 5-phosphatase INPP5J/K: INPP5K (115601883), INPP5J (115614680).
(2) 1D-myo-Inositol 1,3,4-trisphosphate => D-myo-Inositol 3,4-bisphosphate. 1D-myo-Inositol 1,3,4-trisphosphate + H2O <=> D-myo-Inositol 3,4-bisphosphate + Orthophosphate (R03427, EC 3.1.3.57). Catalysed by inositol polyphosphate 1-phosphatase: INPP1 (115618635).
(3) D-myo-Inositol 3,4-bisphosphate => 1D-myo-Inositol 3-phosphate. D-myo-Inositol 3,4-bisphosphate + H2O <=> 1D-myo-Inositol 3-phosphate + Orthophosphate (R04372, EC 3.1.3.66). Catalysed by inositol polyphosphate-4-phosphatase: INPP4A (115604169), INPP4B (115610556).
(4) 1D-myo-Inositol 3-phosphate => myo-Inositol. 1D-myo-Inositol 3-phosphate + H2O <=> myo-Inositol + Orthophosphate (R01187, EC 3.1.3.25). Catalysed by myo-inositol-1(or 4)-monophosphatase: IMPA1 (115604508), IMPA2 (115610862).

Reaction sequence 3:
(1) 1D-myo-Inositol 1,3,4-trisphosphate => 1D-myo-Inositol 1,3,4,6-tetrakisphosphate. ATP + 1D-myo-Inositol 1,3,4-trisphosphate <=> ADP + 1D-myo-Inositol 1,3,4,6-tetrakisphosphate (R03429, EC 2.7.1.159). Catalysed by inositol-1,3,4-trisphosphate 5/6-kinase / inositol-tetrakisphosphate 1-kinase: ITPK1 (115606892).
(2) 1D-myo-Inositol 1,3,4,6-tetrakisphosphate => 1D-myo-Inositol 1,3,4,5,6-pentakisphosphate. ATP + 1D-myo-Inositol 1,3,4,6-tetrakisphosphate <=> ADP + 1D-myo-Inositol 1,3,4,5,6-pentakisphosphate (R03478, EC 2.7.1.140). Catalysed by inositol-polyphosphate multikinase: IPMK (115608622).
(3) 1D-myo-Inositol 1,3,4,5,6-pentakisphosphate => Phytic acid. Phytic acid + ADP <=> 1D-myo-Inositol 1,3,4,5,6-pentakisphosphate + ATP (R05202, EC 2.7.1.158). Catalysed by inositol-pentakisphosphate 2-kinase: IPPK (115614702).

Further reactions:
  1-Phosphatidyl-D-myo-inositol => Inositol 1-phosphate. 1-Phosphatidyl-D-myo-inositol + H2O <=> Inositol 1-phosphate + 1,2-Diacyl-sn-glycerol (R03332, EC 3.1.4.11, 4.6.1.13). Catalysed by phosphatidylinositol phospholipase C, gamma-1: 115613957, PLCG1; 1-phosphatidylinositol phosphodiesterase: 115612219; phosphatidylinositol phospholipase C, delta: PLCD4, PLCD1, PLCD3; phosphatidylinositol phospholipase C, beta: PLCB2, PLCB4, PLCB1; phosphatidylinositol phospholipase C, gamma-2: PLCG2; phosphatidylinositol phospholipase C, epsilon: PLCE1; phosphatidylinositol phospholipase C, zeta: PLCZ1; phosphatidylinositol phospholipase C, eta: PLCH1, PLCH2.
  Inositol 1-phosphate => myo-Inositol. Inositol 1-phosphate + H2O <=> myo-Inositol + Orthophosphate (R01185, EC 3.1.3.25). Catalysed by myo-inositol-1(or 4)-monophosphatase: IMPA1, IMPA2.
  3-Oxopropanoate => Acetyl-CoA. 3-Oxopropanoate + CoA + NAD+ <=> Acetyl-CoA + CO2 + NADH + H+ (R00705, EC 1.2.1.18, 1.2.1.27). Catalysed by malonate-semialdehyde dehydrogenase (acetylating) / methylmalonate-semialdehyde dehydrogenase: ALDH6A1 (115606054).
  3-Oxopropanoate => Acetyl-CoA. 3-Oxopropanoate + CoA + NADP+ <=> Acetyl-CoA + CO2 + NADPH + H+ (R00706, EC 1.2.1.18). Catalysed by malonate-semialdehyde dehydrogenase (acetylating) / methylmalonate-semialdehyde dehydrogenase: ALDH6A1.
  Glycerone phosphate => D-Glyceraldehyde 3-phosphate. D-Glyceraldehyde 3-phosphate <=> Glycerone phosphate (R01015, EC 5.3.1.1). Catalysed by triosephosphate isomerase (TIM): TPI1 (115601650).
  myo-Inositol => D-Glucuronate. myo-Inositol + Oxygen <=> D-Glucuronate + H2O (R01184, EC 1.13.99.1). Catalysed by inositol oxygenase: MIOX (115601747).
  1-Phosphatidyl-D-myo-inositol => 1-Phosphatidyl-1D-myo-inositol 3-phosphate. ATP + 1-Phosphatidyl-D-myo-inositol <=> ADP + 1-Phosphatidyl-1D-myo-inositol 3-phosphate (R03362, EC 2.7.1.137, 2.7.1.154). Catalysed by phosphatidylinositol 3-kinase: PIK3C3 (115619678); phosphatidylinositol-4-phosphate 3-kinase: PIK3C2B (115602285), PIK3C2G (115605664), PIK3C2A (115606321).
  1-Phosphatidyl-1D-myo-inositol 3-phosphate => 1-Phosphatidyl-D-myo-inositol. 1-Phosphatidyl-1D-myo-inositol 3-phosphate + H2O <=> 1-Phosphatidyl-D-myo-inositol + Orthophosphate (R03363, EC 3.1.3.64, 3.1.3.67). Catalysed by myotubularin: MTM1 (115613067); phosphatidylinositol-3,4,5-trisphosphate 3-phosphatase and dual-specificity protein phosphatase PTEN: PTEN (115608484).
  Phosphatidylinositol-3,4,5-trisphosphate => 1-Phosphatidyl-D-myo-inositol 4,5-bisphosphate. Phosphatidylinositol-3,4,5-trisphosphate + H2O <=> 1-Phosphatidyl-D-myo-inositol 4,5-bisphosphate + Orthophosphate (R04513, EC 3.1.3.67). Catalysed by phosphatidylinositol-3,4,5-trisphosphate 3-phosphatase and dual-specificity protein phosphatase PTEN: PTEN.
  1-Phosphatidyl-D-myo-inositol 4,5-bisphosphate => 1-Phosphatidyl-1D-myo-inositol 4-phosphate. 1-Phosphatidyl-D-myo-inositol 4,5-bisphosphate + H2O <=> 1-Phosphatidyl-1D-myo-inositol 4-phosphate + Orthophosphate (R04404, EC 3.1.3.36). Catalysed by inositol polyphosphate 5-phosphatase INPP5B/F: OCRL (115613299), INPP5B (115616155); inositol polyphosphate 5-phosphatase INPP5E: INPP5E (115616951); synaptojanin: SYNJ1 (115604494), SYNJ2 (115613455).
  1-Phosphatidyl-1D-myo-inositol 4-phosphate => 1-Phosphatidyl-1D-myo-inositol 3,4-bisphosphate. ATP + 1-Phosphatidyl-1D-myo-inositol 4-phosphate <=> ADP + 1-Phosphatidyl-1D-myo-inositol 3,4-bisphosphate (R05795, EC 2.7.1.154). Catalysed by phosphatidylinositol-4-phosphate 3-kinase: PIK3C2B, PIK3C2G, PIK3C2A.
  1-Phosphatidyl-1D-myo-inositol 3,4-bisphosphate => 1-Phosphatidyl-1D-myo-inositol 3-phosphate. 1-Phosphatidyl-1D-myo-inositol 3,4-bisphosphate + H2O <=> 1-Phosphatidyl-1D-myo-inositol 3-phosphate + Orthophosphate (R07299, EC 3.1.3.66). Catalysed by inositol polyphosphate-4-phosphatase: INPP4A, INPP4B.
  1-Phosphatidyl-1D-myo-inositol 3-phosphate => 1-Phosphatidyl-1D-myo-inositol 3,5-bisphosphate. ATP + 1-Phosphatidyl-1D-myo-inositol 3-phosphate <=> ADP + 1-Phosphatidyl-1D-myo-inositol 3,5-bisphosphate (R05802, EC 2.7.1.150). Catalysed by 1-phosphatidylinositol-3-phosphate 5-kinase: PIKFYVE (115608742).
  1-Phosphatidyl-1D-myo-inositol 3,5-bisphosphate => 1-Phosphatidyl-1D-myo-inositol 5-phosphate. 1-Phosphatidyl-1D-myo-inositol 3,5-bisphosphate + H2O <=> 1-Phosphatidyl-1D-myo-inositol 5-phosphate + Orthophosphate (R10928, EC 3.1.3.95). Catalysed by myotubularin: MTM1; myotubularin-related protein 1/2: MTMR2 (115603674), MTMR1 (115613068); myotubularin-related protein 3/4: MTMR4 (115603117), MTMR3 (115614567); myotubularin-related protein 6/7/8: MTMR6 (115604543), MTMR7 (115610974), MTMR8 (115612510); myotubularin-related protein 14: MTMR14 (115614903).
  1-Phosphatidyl-1D-myo-inositol 5-phosphate => 1-Phosphatidyl-D-myo-inositol 4,5-bisphosphate. ATP + 1-Phosphatidyl-1D-myo-inositol 5-phosphate <=> ADP + 1-Phosphatidyl-D-myo-inositol 4,5-bisphosphate (R05803, EC 2.7.1.149). Catalysed by 1-phosphatidylinositol-5-phosphate 4-kinase: PIP4K2A (115605937), PIP4K2B (115617737), PIP4K2C (115618757).
  1-Phosphatidyl-D-myo-inositol 4,5-bisphosphate => Phosphatidylinositol-3,4,5-trisphosphate. ATP + 1-Phosphatidyl-D-myo-inositol 4,5-bisphosphate <=> ADP + Phosphatidylinositol-3,4,5-trisphosphate (R04545, EC 2.7.1.153). Catalysed by phosphatidylinositol-4,5-bisphosphate 3-kinase catalytic subunit alpha/beta/delta: PIK3CA (115611164), PIK3CB (115611766), PIK3CD (115617305); phosphatidylinositol-4,5-bisphosphate 3-kinase catalytic subunit gamma: PIK3CG (115605592).
  Phosphatidylinositol-3,4,5-trisphosphate => 1-Phosphatidyl-1D-myo-inositol 3,4-bisphosphate. Phosphatidylinositol-3,4,5-trisphosphate + H2O <=> 1-Phosphatidyl-1D-myo-inositol 3,4-bisphosphate + Orthophosphate (R09827, EC 3.1.3.36, 3.1.3.86). Catalysed by inositol polyphosphate 5-phosphatase INPP5B/F: OCRL, INPP5B; phosphatidylinositol-3,4,5-trisphosphate 5-phosphatase 1: INPP5D (115612089); phosphatidylinositol-3,4,5-trisphosphate 5-phosphatase 2: INPPL1 (115603633), 115612462; inositol polyphosphate 5-phosphatase INPP5E: INPP5E; synaptojanin: SYNJ1, SYNJ2.
  1-Phosphatidyl-1D-myo-inositol 3,5-bisphosphate => 1-Phosphatidyl-1D-myo-inositol 3-phosphate. 1-Phosphatidyl-1D-myo-inositol 3,5-bisphosphate + H2O <=> 1-Phosphatidyl-1D-myo-inositol 3-phosphate + Orthophosphate (R12124, EC 3.1.3.-). Catalysed by phosphatidylinositol 3,5-bisphosphate 5-phosphatase: FIG4 (115609491).
  1-Phosphatidyl-1D-myo-inositol 4-phosphate => 1-Phosphatidyl-D-myo-inositol. 1-Phosphatidyl-1D-myo-inositol 4-phosphate + H2O <=> 1-Phosphatidyl-D-myo-inositol + Orthophosphate (R11680, EC 3.1.3.-). Catalysed by phosphatidylinositol 4-phosphatase: SACM1L (115619537); phosphatidylinositol 4-phosphatase: INPP5F (115607920).
  D-myo-Inositol 1,4,5-trisphosphate => 1D-myo-Inositol 1,4-bisphosphate. D-myo-Inositol 1,4,5-trisphosphate + H2O <=> 1D-myo-Inositol 1,4-bisphosphate + Orthophosphate (R03394, EC 3.1.3.56). Catalysed by inositol polyphosphate 5-phosphatase INPP5A: INPP5A; inositol polyphosphate 5-phosphatase INPP5J/K: INPP5K, INPP5J.
  1D-myo-Inositol 1,4-bisphosphate => myo-Inositol 4-phosphate. 1D-myo-Inositol 1,4-bisphosphate + H2O <=> myo-Inositol 4-phosphate + Orthophosphate (R03393, EC 3.1.3.57). Catalysed by inositol polyphosphate 1-phosphatase: INPP1.
  myo-Inositol 4-phosphate => myo-Inositol. myo-Inositol 4-phosphate + H2O <=> myo-Inositol + Orthophosphate (R01186, EC 3.1.3.25). Catalysed by myo-inositol-1(or 4)-monophosphatase: IMPA1, IMPA2.
  D-myo-Inositol 1,4,5-trisphosphate => 1D-myo-Inositol 1,4,5,6-tetrakisphosphate. ATP + D-myo-Inositol 1,4,5-trisphosphate <=> ADP + 1D-myo-Inositol 1,4,5,6-tetrakisphosphate (R05800, EC 2.7.1.151). Catalysed by inositol-polyphosphate multikinase: IPMK.
  1D-myo-Inositol 1,4,5,6-tetrakisphosphate => 1D-myo-Inositol 1,3,4,5,6-pentakisphosphate. ATP + 1D-myo-Inositol 1,4,5,6-tetrakisphosphate <=> ADP + 1D-myo-Inositol 1,3,4,5,6-pentakisphosphate (R05801, EC 2.7.1.151). Catalysed by inositol-polyphosphate multikinase: IPMK.
  1D-myo-Inositol 1,3,4,5-tetrakisphosphate => D-myo-Inositol 1,4,5-trisphosphate. 1D-myo-Inositol 1,3,4,5-tetrakisphosphate + H2O <=> D-myo-Inositol 1,4,5-trisphosphate + Orthophosphate (R03434, EC 3.1.3.62). Catalysed by multiple inositol-polyphosphate phosphatase / 2,3-bisphosphoglycerate 3-phosphatase: MINPP1 (115608482).
  1D-myo-Inositol 1,3,4-trisphosphate => 1D-myo-Inositol 1,3,4,5-tetrakisphosphate. ATP + 1D-myo-Inositol 1,3,4-trisphosphate <=> ADP + 1D-myo-Inositol 1,3,4,5-tetrakisphosphate (R03428, EC 2.7.1.159). Catalysed by inositol-1,3,4-trisphosphate 5/6-kinase / inositol-tetrakisphosphate 1-kinase: ITPK1.
  Phytic acid => 1-Diphosinositol pentakisphosphate. ATP + Phytic acid <=> ADP + 1-Diphosinositol pentakisphosphate (R05799, EC 2.7.4.24). Catalysed by inositol-hexakisphosphate/diphosphoinositol-pentakisphosphate 1-kinase: PPIP5K1 (115612921), PPIP5K2 (115619350).
  1-Diphosinositol pentakisphosphate => 1D-myo-Inositol 1,5-bis(diphosphate) 2,3,4,6-tetrakisphosphate. ATP + 1-Diphosinositol pentakisphosphate <=> ADP + 1D-myo-Inositol 1,5-bis(diphosphate) 2,3,4,6-tetrakisphosphate (R10548, EC 2.7.4.21). Catalysed by inositol-hexakisphosphate 5-kinase: IP6K3 (115602291), IP6K1 (115614369), IP6K2 (115614382).
  Phytic acid => 5-PP-InsP5. ATP + Phytic acid <=> ADP + 5-PP-InsP5 (R09087, EC 2.7.4.21). Catalysed by inositol-hexakisphosphate 5-kinase: IP6K3, IP6K1, IP6K2.
  5-PP-InsP5 => 1D-myo-Inositol 1,5-bis(diphosphate) 2,3,4,6-tetrakisphosphate. ATP + 5-PP-InsP5 <=> ADP + 1D-myo-Inositol 1,5-bis(diphosphate) 2,3,4,6-tetrakisphosphate (R08964, EC 2.7.4.24). Catalysed by inositol-hexakisphosphate/diphosphoinositol-pentakisphosphate 1-kinase: PPIP5K1, PPIP5K2.
  D-myo-Inositol 1,3-bisphosphate => Inositol 1-phosphate. D-myo-Inositol 1,3-bisphosphate + H2O <=> Inositol 1-phosphate + Orthophosphate (R03330, EC 3.1.3.64). Catalysed by myotubularin: MTM1.
  1D-myo-Inositol 3,4,5,6-tetrakisphosphate <=> 1D-myo-Inositol 1,3,4,5,6-pentakisphosphate. ATP + 1D-myo-Inositol 3,4,5,6-tetrakisphosphate <=> ADP + 1D-myo-Inositol 1,3,4,5,6-pentakisphosphate (R03479, EC 2.7.1.134). Catalysed by inositol-1,3,4-trisphosphate 5/6-kinase / inositol-tetrakisphosphate 1-kinase: ITPK1.
  D-Glucose 6-phosphate <=> 1D-myo-Inositol 3-phosphate (R07324, EC 5.5.1.4). Catalysed by myo-inositol-1-phosphate synthase: ISYNA1 (115618252).

The pathway described above: Inositol phosphate metabolism - Strigops habroptila (Kakapo)
KEGG pathway shab00562
Class: Metabolism > Carbohydrate metabolism

Modules complete in this genome:
  Inositol phosphate metabolism, PI=> PIP2 => Ins(1,4,5)P3 => Ins(1,3,4,5)P4 (M00130)
  Inositol phosphate metabolism, Ins(1,3,4,5)P4 => Ins(1,3,4)P3 => myo-inositol (M00131)
  Inositol phosphate metabolism, Ins(1,3,4)P3 => phytate (M00132)
